A KEGG organism pathway
Organism: Arcanobacterium wilhelmae (Prokaryotes > Bacteria > Actinomycetota > Arcanobacterium)
The steps and any description are KEGG's general ones. This genome's genes are matched to them by orthology.

Interactions and regulation (reference wiring, genes placed by orthology)
Key: -> activation, -| inhibition, => induced expression, =| repressed expression, --- binding, -+- dissociation, ..> indirect effect, -/- lost interaction, ... state change.
beta-Lactam antibiotics -| P8A24_05660 [ftsI]

Genes
P8A24_02125: glycoside hydrolase family 3 N-terminal domain-containing protein [K01207; EC 3.2.1.52]
P8A24_05660: penicillin-binding protein 2 [K03587; EC 3.4.16.4]

The pathway described above: beta-Lactam resistance - Arcanobacterium wilhelmae
KEGG pathway awl01501
Class: Human Diseases > Drug resistance: antimicrobial

The beta-lactam antibiotics are the most widely used group of antibiotics, which exert their effect by interfering with the structural crosslinking of peptidoglycans in bacterial cell walls. Over the past decades, a rapid increase in the number of beta-lactam-resistant clinical isolates is observed. Bacterial resistance to beta-lactam antibiotics can be achieved by any of the following strategies: producing inactivating enzymes called beta-lactamases, altering the beta-lactam targets of penicillin-binding proteins (PBPs), reducing transport of beta-lactams into the periplasmic space via changes in porins, and using the mechanisms for exclusion of beta-lactams by way of efflux pumps. Resistance may result from intrinsic properties of organisms, through gene mutations, and through plasmid- and transposon-specified genes.
